Fatty acid biosynthesis in Marvinbryantia formatexigens DSM 14469

Class: Lipid metabolism. Proteins placed by automatic annotation (unreviewed entries).

Member: 3-oxoacyl-[acyl-carrier-protein] reductase (EC 1.1.1.100). Genes: fabG (BRYFOR_05022, C6L8T3)
  a (3R)-hydroxyacyl-[ACP] + NADP(+) = a 3-oxoacyl-[ACP] + NADPH + H(+) [RHEA:17397]
Member: beta-ketoacyl-[acyl-carrier-protein] synthase I (EC 2.3.1.41); beta-ketoacyl-[acyl-carrier-protein] synthase II (EC 2.3.1.179). Genes: fabF (BRYFOR_05023, C6L8T4)
  a fatty acyl-[ACP] + malonyl-[ACP] + H(+) = a 3-oxoacyl-[ACP] + holo-[ACP] + CO2 [RHEA:22836]
  (9Z)-hexadecenoyl-[ACP] + malonyl-[ACP] + H(+) = 3-oxo-(11Z)-octadecenoyl-[ACP] + holo-[ACP] + CO2 [RHEA:55040]
Other members. Genes: acpP (BRYFOR_05019, C6L8T0), BRYFOR_05024 (C6L8T5), acpP (BRYFOR_06391, C6LCP4)
